(S)-3-hydroxy-3-methylglutaryl-CoA degradation in Hirondellea gigas

Class: Metabolic intermediate metabolism. Proteins placed by automatic annotation (unreviewed entries).

Sub-pathway: acetoacetate from (S)-3-hydroxy-3-methylglutaryl-CoA
Step 1 of 1: hydroxymethylglutaryl-CoA lyase (EC 4.1.3.4). Genes: A0A2P2HZJ4, A0A6A7G859
  (3S)-3-hydroxy-3-methylglutaryl-CoA = acetoacetate + acetyl-CoA [RHEA:24404]
